Organism: Ammonifex thiophilus. Proteins placed by automatic annotation (unreviewed entries).

Sub-pathway: 5-phospho-alpha-D-ribose 1-diphosphate from D-ribose 5-phosphate (route I)
Step 1 of 1: ribose-phosphate diphosphokinase (EC 2.7.6.1). Genes: prs (DXX99_00910, A0A3D8P7L6)
  D-ribose 5-phosphate + ATP = 5-phospho-alpha-D-ribose 1-diphosphate + AMP + H(+) [RHEA:15609]

Not placed at a step:
Member: phosphopentomutase (EC 5.4.2.7). Genes: deoB (DXX99_03775, A0A3D8P6I0)
  alpha-D-ribose 1-phosphate = D-ribose 5-phosphate [RHEA:18793]
  2-deoxy-alpha-D-ribose 1-phosphate = 2-deoxy-D-ribose 5-phosphate [RHEA:27658]

Pathway: 5-phospho-alpha-D-ribose 1-diphosphate biosynthesis (metabolic intermediate biosynthesis) in Ammonifex thiophilus.
